Organism: Spirodela polyrhiza
Source: MapMan bin assignment (PLAZA 5.0)

Genes assigned to this bin (1):
- Spipo17G0021900

MapMan bin: Cellular respiration > oxidative phosphorylation > NADH dehydrogenase complex > non-core modules > beta subcomplex > component NDUFB8
Identifier: 2.4.1.4.2.6
Parent bin: Cellular respiration > oxidative phosphorylation > NADH dehydrogenase complex > non-core modules > beta subcomplex
